Pathway: Benzoate degradation - Pendulispora rubella
KEGG pathway prue00362
Organism: Pendulispora rubella (Prokaryotes > Bacteria > Myxococcota > Pendulispora)
Projected from a reference pathway through KEGG orthologs, so not all of it need apply to this organism.
Class: Metabolism > Xenobiotics biodegradation and metabolism

## Reactions
- 2-Oxo-2,3-dihydrofuran-5-acetate => 3-Oxoadipate. 2-Oxo-2,3-dihydrofuran-5-acetate + H2O <=> 3-Oxoadipate (R02991, EC 3.1.1.24). Catalysed by 3-oxoadipate enol-lactonase: LVJ94_39850, LVJ94_40390; 3-oxoadipate enol-lactonase / 4-carboxymuconolactone decarboxylase: pcaD (LVJ94_00595).
- Cyclohexane-1-carboxylate => trans-4-Hydroxycyclohexanecarboxylate. Cyclohexane-1-carboxylate + 2 Reduced ferredoxin + Oxygen + 2 H+ <=> trans-4-Hydroxycyclohexanecarboxylate + 2 Oxidized ferredoxin + H2O (R13327, EC 1.14.15.40). Catalysed by ferredoxin, 2Fe-2S: LVJ94_09025.
- 2-Hydroxy-2,4-pentadienoate => 4-Hydroxy-2-oxopentanoate. 2-Hydroxy-2,4-pentadienoate + H2O <=> 4-Hydroxy-2-oxopentanoate (R02601, EC 4.2.1.80). Catalysed by 2-keto-4-pentenoate hydratase: LVJ94_37400; 2-oxopent-4-enoate/cis-2-oxohex-4-enoate hydratase: LVJ94_28770.
- 2-Hydroxymuconate <=> gamma-Oxalocrotonate (R03966, EC 5.3.2.6). Catalysed by 4-oxalocrotonate tautomerase: LVJ94_03580, LVJ94_33275.
- 3-Oxoadipyl-CoA => Succinyl-CoA + Acetyl-CoA. Succinyl-CoA + Acetyl-CoA <=> CoA + 3-Oxoadipyl-CoA (R00829, EC 2.3.1.16, 2.3.1.174). Catalysed by acetyl-CoA acyltransferase: LVJ94_10315, LVJ94_15760, LVJ94_25505, fadI (LVJ94_45780); 3-oxoadipyl-CoA thiolase: pcaF (LVJ94_05380), pcaF (LVJ94_19465).
- 3,4-Dihydroxybenzoate => 3-Carboxy-cis,cis-muconate. 3,4-Dihydroxybenzoate + Oxygen <=> 3-Carboxy-cis,cis-muconate (R01631, EC 1.13.11.3). Catalysed by protocatechuate 3,4-dioxygenase, alpha subunit: pcaG (LVJ94_41750); protocatechuate 3,4-dioxygenase, beta subunit: pcaH (LVJ94_41745).
- 3-Carboxy-cis,cis-muconate => 2-Carboxy-2,5-dihydro-5-oxofuran-2-acetate. 2-Carboxy-2,5-dihydro-5-oxofuran-2-acetate <=> 3-Carboxy-cis,cis-muconate (R03307, EC 5.5.1.2). Catalysed by 3-carboxy-cis,cis-muconate cycloisomerase: LVJ94_00590.
- 2-Carboxy-2,5-dihydro-5-oxofuran-2-acetate <=> 2-Oxo-2,3-dihydrofuran-5-acetate. 2-Carboxy-2,5-dihydro-5-oxofuran-2-acetate <=> 2-Oxo-2,3-dihydrofuran-5-acetate + CO2 (R03470, EC 4.1.1.44). Catalysed by 4-carboxymuconolactone decarboxylase: LVJ94_47680; 3-oxoadipate enol-lactonase / 4-carboxymuconolactone decarboxylase: pcaD.
- Parapyruvate => Pyruvate. Parapyruvate <=> 2 Pyruvate (R00008, EC 4.1.3.17). Catalysed by 4-hydroxy-4-methyl-2-oxoglutarate aldolase: LVJ94_50480.
- 4-Hydroxybenzoate <=> 3,4-Dihydroxybenzoate. 4-Hydroxybenzoate + Oxygen + NADPH + H+ <=> 3,4-Dihydroxybenzoate + NADP+ + H2O (R01298, EC 1.14.13.2). Catalysed by p-hydroxybenzoate 3-monooxygenase: LVJ94_41740.
- 4-Hydroxybenzoate => 4-Hydroxybenzoyl-CoA. ATP + 4-Hydroxybenzoate + CoA <=> AMP + Diphosphate + 4-Hydroxybenzoyl-CoA (R01300, EC 6.2.1.27). Catalysed by 4-hydroxybenzoate-CoA ligase: LVJ94_37830.
- 4-Hydroxybenzoyl-CoA => 4-Hydroxybenzoate. 4-Hydroxybenzoyl-CoA + H2O <=> 4-Hydroxybenzoate + CoA (R01301, EC 3.1.2.23). Catalysed by 4-hydroxybenzoyl-CoA thioesterase: LVJ94_18350, LVJ94_30470.
- Benzoyl-CoA => 2,3-Epoxy-2,3-dihydrobenzoyl-CoA. Benzoyl-CoA + NADPH + H+ + Oxygen <=> 2,3-Epoxy-2,3-dihydrobenzoyl-CoA + NADP+ + H2O (R09555, EC 1.14.13.208). Catalysed by benzoyl-CoA 2,3-epoxidase subunit B: boxB (LVJ94_08835).
- 2,3-Epoxy-2,3-dihydrobenzoyl-CoA => 3,4-Didehydroadipyl-CoA semialdehyde. 2,3-Epoxy-2,3-dihydrobenzoyl-CoA + 2 H2O <=> 3,4-Didehydroadipyl-CoA semialdehyde + Formate (R09556, EC 4.1.2.44). Catalysed by benzoyl-CoA-dihydrodiol lyase: boxC (LVJ94_08830).
- 3-Hydroxypimeloyl-CoA => 3-Oxopimeloyl-CoA. 3-Hydroxypimeloyl-CoA + NAD+ <=> 3-Oxopimeloyl-CoA + NADH + H+ (R05305, EC 1.1.1.35). Catalysed by 3-hydroxyacyl-CoA dehydrogenase / enoyl-CoA hydratase / 3-hydroxybutyryl-CoA epimerase: fadJ (LVJ94_45785); 3-hydroxyacyl-CoA dehydrogenase: LVJ94_15755, LVJ94_25510.
- 3-Oxopimeloyl-CoA => Glutaryl-CoA. 3-Oxopimeloyl-CoA + CoA <=> Glutaryl-CoA + Acetyl-CoA (R05586, EC 2.3.1.16). Catalysed by acetyl-CoA acyltransferase: LVJ94_10315, LVJ94_15760, LVJ94_25505, fadI.
- Glutaryl-CoA => Crotonoyl-CoA. Glutaryl-CoA + Electron-transferring flavoprotein <=> Crotonoyl-CoA + Reduced electron-transferring flavoprotein + CO2 (R02488, EC 1.3.8.6). Catalysed by glutaryl-CoA dehydrogenase: LVJ94_32995, LVJ94_43245.
- Crotonoyl-CoA => (S)-3-Hydroxybutanoyl-CoA. (S)-3-Hydroxybutanoyl-CoA <=> Crotonoyl-CoA + H2O (R03026, EC 4.2.1.17). Catalysed by 3-hydroxyacyl-CoA dehydrogenase / enoyl-CoA hydratase / 3-hydroxybutyryl-CoA epimerase: fadJ.
- (S)-3-Hydroxybutanoyl-CoA => Acetoacetyl-CoA. (S)-3-Hydroxybutanoyl-CoA + NADP+ <=> Acetoacetyl-CoA + NADPH + H+ (R01976, EC 1.1.1.157). Catalysed by 3-hydroxybutyryl-CoA dehydrogenase: paaC (LVJ94_05340), LVJ94_06260, LVJ94_06560, LVJ94_14870, LVJ94_19395, LVJ94_19635, LVJ94_21670, LVJ94_34455, LVJ94_52655.
- Acetoacetyl-CoA => Acetyl-CoA. 2 Acetyl-CoA <=> CoA + Acetoacetyl-CoA (R00238, EC 2.3.1.16, 2.3.1.9). Catalysed by acetyl-CoA C-acetyltransferase: LVJ94_31360, LVJ94_46470; acetyl-CoA acyltransferase: LVJ94_10315, LVJ94_15760, LVJ94_25505, fadI.
- Benzoate => Benzoyl-CoA. ATP + Benzoate + CoA <=> AMP + Diphosphate + Benzoyl-CoA (R01422, EC 6.2.1.25). Catalysed by 4-hydroxybenzoate-CoA ligase: LVJ94_37830; benzoate-CoA ligase: LVJ94_17980.
- 4-Carboxy-4-hydroxy-2-oxoadipate <=> Oxaloacetate + Pyruvate (R00350, EC 4.1.3.17). Catalysed by 4-hydroxy-4-methyl-2-oxoglutarate aldolase: LVJ94_50480.

## Other genes on the map
- LVJ94_41755: 3-oxoacid CoA-transferase subunit
- LVJ94_41760: 3-oxoacid CoA-transferase subunit
